Protein translocation > chloroplast > thylakoid membrane Tat translocation system > component Tha4
Sorghum bicolor, MapMan bin assignment (PLAZA 5.0)

Identifier: 23.1.6.2
Parent bin: Protein translocation > chloroplast > thylakoid membrane Tat translocation system

Genes assigned to this bin (1):
- Sobic.001G161300
